1,2-propanediol degradation in Syntrophotalea acetylenivorans

Class: Polyol metabolism. Proteins placed by automatic annotation (unreviewed entries).

Member: phosphate propanoyltransferase (EC 2.3.1.222). Genes: A7E78_13585 (A0A1L3GS67)
  propanoyl-CoA + phosphate = propanoyl phosphate + CoA [RHEA:28046]
